Multi-process regulation > calcium-dependent signalling > SnRK2-interacting calcium sensor activities > SRC2-clade calcium sensor
Schrenkiella parvula, MapMan bin assignment (PLAZA 5.0)

Identifier: 27.7.3.4
Parent bin: Multi-process regulation > calcium-dependent signalling > SnRK2-interacting calcium sensor activities

Genes assigned to this bin (2):
- SpUn0001_0200
- Sp4g26380
